Pathway: Sulfoquinovose metabolism - Enterobacter soli
KEGG pathway eas00566
Organism: Enterobacter soli (Prokaryotes > Bacteria > Enterobacteria > Enterobacter)
The steps and any description are KEGG's general ones. This genome's genes are matched to them by orthology.

[Sulfoquinovose degradation, sulfoglycolytic Embden-Meyerhof pathway, beta-sulfoquinovose => (S)-DHPS (module M01049, complete in this genome)]
1. 6-Sulfo-beta-D-quinovose <=> 6-Deoxy-6-sulfo-D-fructose (R10765, EC 5.3.1.31). Catalysed by sulfoquinovose isomerase: Entas_4395.
2. 6-Deoxy-6-sulfo-D-fructose => 6-Deoxy-6-sulfo-D-fructose 1-phosphate. ATP + 6-Deoxy-6-sulfo-D-fructose <=> ADP + 6-Deoxy-6-sulfo-D-fructose 1-phosphate (R10970, EC 2.7.1.184). Catalysed by sulfofructose kinase: Entas_4392.
3. 6-Deoxy-6-sulfo-D-fructose 1-phosphate => (2S)-3-Sulfolactaldehyde. 6-Deoxy-6-sulfo-D-fructose 1-phosphate <=> Glycerone phosphate + (2S)-3-Sulfolactaldehyde (R10760, EC 4.1.2.57). Catalysed by sulfofructosephosphate aldolase: Entas_4394.
4. (2S)-3-Sulfolactaldehyde => (2S)-2,3-Dihydroxypropane-1-sulfonate. (2S)-2,3-Dihydroxypropane-1-sulfonate + NAD+ <=> (2S)-3-Sulfolactaldehyde + NADH + H+ (R10719, EC 1.1.1.373). Catalysed by 4-hydroxybutyrate dehydrogenase / sulfolactaldehyde 3-reductase: Entas_4393.

[Further reactions]
  (2R)-3-Sulfolactate <=> 3-Sulfopyruvate. (2R)-3-Sulfolactate + NAD+ <=> 3-Sulfopyruvate + NADH + H+ (R07136, EC 1.1.1.37). Catalysed by malate dehydrogenase: Entas_3923.

[Other genes on the map]
  Entas_4396: glycoside hydrolase family 31 [K15922; EC 3.2.1.199]

[Modules complete in this genome]
  Sulfoquinovose degradation, sulfoglycolytic Embden-Meyerhof pathway, beta-sulfoquinovose => (S)-DHPS (M01049)
